# Multi-process regulation > ppGpp (hyperphosphorylated guanylate) signalling > ppGpp synthetase (CRSH)

Organism: Lotus japonicus
Source: MapMan bin assignment (MapMan store resource 543)

Genes assigned to this bin (1):
- lotjagi4g1v0313700

Identifier: 27.13.1
Parent bin: Multi-process regulation > ppGpp (hyperphosphorylated guanylate) signalling
